Organism: Rheinheimera tangshanensis. Proteins placed by automatic annotation (unreviewed entries).

Member: cysteine desulfurase (EC 2.8.1.7). Genes: iscS (FU839_08845, A0A5C8LVC8)
  (sulfur carrier)-H + L-cysteine = (sulfur carrier)-SH + L-alanine [RHEA:43892]

Pathway: iron-sulfur cluster biosynthesis (cofactor biosynthesis) in Rheinheimera tangshanensis.
